Organism: Fusarium graminearum PH-1. Proteins placed by automatic annotation (unreviewed entries).

Sub-pathway: 2-hydroxy-3-oxobutyl phosphate from D-ribulose 5-phosphate
Step 1 of 1: 3,4-dihydroxy-2-butanone-4-phosphate synthase (EC 4.1.99.12). Genes: FGRAMPH1_01T09995 (I1RW00)
  D-ribulose 5-phosphate = (2S)-2-hydroxy-3-oxobutyl phosphate + formate + H(+) [RHEA:18457]

Sub-pathway: riboflavin from 2-hydroxy-3-oxobutyl phosphate and 5-amino-6-(D-ribitylamino)uracil
Step 1 of 2: 6,7-dimethyl-8-ribityllumazine synthase (EC 2.5.1.78). Genes: FGRAMPH1_01T02889 (I1RC61)
  (2S)-2-hydroxy-3-oxobutyl phosphate + 5-amino-6-(D-ribitylamino)uracil = 6,7-dimethyl-8-(1-D-ribityl)lumazine + phosphate + 2 H2O + H(+) [RHEA:26152]

Pathway: riboflavin biosynthesis (cofactor biosynthesis) in Fusarium graminearum PH-1.
